Exchange and demand reactions in Lactobacillus coryniformis subsp coryniformis KCTC 3167 DSM 20001
Subsystem of EMBL GEMs Lactobacillus coryniformis subsp coryniformis KCTC 3167 DSM 20001, a genome-scale metabolic model of Lactobacillus coryniformis subsp coryniformis KCTC 3167 DSM 20001. It holds 157 reactions.

Boundary reactions, extracellular space, both ways: D-Glucose; H2O; 2-Dehydro-D-gluconate; H+; 2 Hydroxymethyl phenol; 2-Phosphoglycolate; L-Leucine; L-alanine-D-glutamate-meso-2,6-diaminoheptanedioate; L-Alanine; Chloride; L-alanine-D-glutamate-meso-2,6-diaminoheptanedioate-D-alanine; 5-Dehydro-D-gluconate; Dextrin; L Arabinitol; 4-Aminobutanoate; Acetaldehyde; Choline; N-Acetylmuramate; N-Acetylneuraminate; Phosphate; Riboflavin; Ammonium; L-Malate; D-Alanyl-D-alanine; L-Cysteine; D-Alanine; L-Glutamine; Glycine; L-Serine; L-Threonine; L-Arginine; Cys-Gly; Maltose; N-Acetyl-D-glucosamine(anhydrous)N-Acetylmuramic acid; D Arabinose; Fe3+; Arbutin; L-Lysine; Ornithine; L-Aspartate; Potassium; L-Proline; Beta-Alanine; Cellobiose; Methanol; Alpha Methyl D glucoside; Beta Methylglucoside; Butyrate (n-C4:0); Benzyl alcohol; Benzoate; Calcium; Choline sulfate; Citrate; Magnesium; Mn2+; Co2+; Zinc; Formate; CO2; L-Carnitine; Cytosine; Cu2+; Cu+; O2; L-Glutamate; Cytidine; Diacetyl; 2-Dehydro-3-deoxy-D-gluconate; D-Lactate; Dimethyl sulfide; Dimethyl sulfoxide; Deoxyribose; D-Serine; D-Galacturonate; Fe2+; D-Fructose; D Galactarate; D-Galactarate; Galactitol; D-Glucosamine; Reduced glutathione; D-Gluconate; D Gluconate; D-Glucarate; D-Glucuronate; Beta-1,3/1,4-glucan (Barley, n=6, Glc beta1->3,4 Glc); Beta-1,3/1,4-glucan (Barley, n=4, Glc beta1->3,4 Glc); Glycerol 3-phosphate; D-Glyceraldehyde; Glycine betaine; Glycerol; Oxidized glutathione; Hydrogen peroxide; Guanine; Hydrogen sulfide; 3-hydroxycinnamic acid; L-Histidine; 4-Hydroxyphenylacetate; 3-(3-hydroxy-phenyl)propionate; Hydroquinone; Hypoxanthine; Isocitrate; L-Idonate; L-Isoleucine; Myo-Inositol; Isethionate; L-Lactate; Laminaribiose; L-Lyxose; Maltoheptaose; D-Mannose; Two linked disacharide pentapeptide murein units (uncrosslinked, middle of chain); Two disacharide linked murein units, pentapeptide crosslinked tetrapeptide (A2pm->D-ala) (middle of chain); Two disacharide linked murein units, pentapeptide corsslinked tripeptide (A2pm->A2pm) (middle of chain); Three linked disacharide pentapeptide murein units (uncrosslinked, middle of chain); Three disacharide linked murein units (pentapeptide crosslinked tetrapeptide (A2pm->D-ala) tetrapeptide corsslinked tetrapeptide (A2pm->D-ala)) (middle of chain); Melibiose; L-Methionine; L Methionine S oxide; L methionine R oxide; S-Methyl-L-methionine; D-Mannitol; Molybdate; Undecaprenyl-diphospho-N-acetylmuramoyl-(N-acetylglucosamine)-L-ala-D-glu-meso-2,6-diaminopimeloyl-D-ala-D-ala; Undecaprenyl diphosphate; Nitrous oxide; NMN; Nitrite; Nitrate; Nitric oxide; Uridine; Undecaprenyl diphosphate galactose-rhamnose-mannose-abequose-acetyl; Phthiocerol dimycocerosate A (Mtb); Putrescine; Pyruvate; Urate; L-Tryptophan; L-Valine; Raffinose; Ribitol; Spermidine; Urea; L-Rhamnose; Salicin; D-Sorbitol; Shikimate; Sulfur; Sucrose; Thiamin; Thymidine.

Boundary reactions, extracellular space, both ways: Undecaprenyl phosphate; Uracil; Xanthine.

Boundary reactions, cytosol, leaves the system: Bis-molybdopterin guanine dinucleotide; Heme O; 4-hydroxy-5-methyl-3(2H)-furanone; Siroheme.